Pathway: Nitrogen metabolism - Alloacidobacterium dinghuense
KEGG pathway adin00910
Organism: Alloacidobacterium dinghuense (Prokaryotes > Bacteria > Acidobacteriota > Alloacidobacterium)
Derived from the reference map by orthology, which does not show that the pathway is active here.
Class: Metabolism > Energy metabolism

[Reactions]
Nitric oxide => Nitrous oxide. 2 Nitric oxide + 2 Ferrocytochrome c + 2 H+ <=> Nitrous oxide + 2 Ferricytochrome c + H2O (R00294, EC 1.7.2.5). Catalysed by nitric oxide reductase subunit B: H7849_15315.
Nitrite => Ammonia. Ammonia + 2 H2O + 6 Oxidized ferredoxin <=> Nitrite + 6 Reduced ferredoxin + 6 H+ (R00790, EC 1.7.7.1). Catalysed by ferredoxin-nitrite reductase: H7849_24185.
Ammonia => L-Glutamine. ATP + L-Glutamate + Ammonia <=> ADP + Orthophosphate + L-Glutamine (R00253, EC 6.3.1.2). Catalysed by glutamine synthetase: H7849_06845.
L-Glutamine => L-Glutamate. 2 L-Glutamate + 2 Oxidized ferredoxin <=> L-Glutamine + 2-Oxoglutarate + 2 Reduced ferredoxin + 2 H+ (R00021, EC 1.4.7.1). Catalysed by glutamate synthase (ferredoxin): gltB (H7849_08145).
L-Glutamate <=> Ammonia. L-Glutamate + NAD+ + H2O <=> 2-Oxoglutarate + Ammonia + NADH + H+ (R00243, EC 1.4.1.3). Catalysed by glutamate dehydrogenase (NAD(P)+): H7849_02660.
L-Glutamate <=> Ammonia. L-Glutamate + NADP+ + H2O <=> 2-Oxoglutarate + Ammonia + NADPH + H+ (R00248, EC 1.4.1.13, 1.4.1.3). Catalysed by glutamate dehydrogenase (NAD(P)+): H7849_02660; glutamate synthase (NADPH) small chain: H7849_15885.
L-Glutamine => L-Glutamate. 2 L-Glutamate + NADP+ <=> L-Glutamine + 2-Oxoglutarate + NADPH + H+ (R00114, EC 1.4.1.13). Catalysed by glutamate synthase (NADPH) small chain: H7849_15885.
CO2 => HCO3-. HCO3- + H+ <=> CO2 + H2O (R10092, EC 4.2.1.1). Catalysed by carbonic anhydrase: H7849_11695, H7849_15305, H7849_20940, H7849_25535, H7849_04205; carbonic anhydrase: H7849_16275.
2-Nitropropane => Nitrite. Ethylnitronate + Oxygen + Reduced FMN <=> Acetaldehyde + Nitrite + FMN + H2O (R00025, EC 1.13.12.16). Catalysed by nitronate monooxygenase: H7849_04410.

[Other genes on the map]
H7849_24165: NarK/NasA family nitrate transporter [K02575]
